linoleate biosynthesis I (plants)

Organism: Lactuca sativa
Source: LettuceCyc enzyme list, placed on PMN pathways by enzyme name (computationally predicted pathway/genome database)

Identifier: PWY-5995
Pathway class: Linoleate Biosynthesis
Linked pathways: oleoyl-CoA -> oleate biosynthesis I (plants); a [glycerolipid]-linoleate -> α-linolenate biosynthesis I (plants and red algae)
Evidence in the reference record: curator inference

Summary (from the reference record of this pathway):
Linoleate (18:2) is a polyunsaturated fatty acid that is abundant in many vegetable oils, especially safflower and sunflower oils. It is an essential dietary requirement for all mammals that lack the delta12 desaturase that produces it. Linolenate (18:3), a further desaturated form from linoleate is the precursor of plant hormone jasmonic acids. Linoleate is derived from oleate (18:1). The second double bound was inserted after oleate is attached to lipids (see glycolipid desaturation, phospholipid desaturation). As depicted here, free oleate after released from oleoyl-[acp], is activated as oleoyl-CoA. Oleoyl-CoA is then incorporated into lipids and is further desaturated to linoleoyl groups.

Steps:
1. oleoyl-CoA + a glycerolipid <=> a [glycerolipid]-oleate + coenzyme A (EC 2.3.1.23; RXN-9670)
   no enzyme is linked to this step in the database
2. a [glycerolipid]-oleate + 2 reduced ferredoxin [iron-sulfur] cluster + dioxygen + 2 H+ => a [glycerolipid]-linoleate + 2 oxidized ferredoxin [iron-sulfur] cluster + 2 H2O (EC 1.14.19.23; RXN-16036)
   no enzyme is linked to this step in the database
3. a [glycerolipid]-oleate + 2 ferrocytochrome b5 + dioxygen + 2 H+ => a [glycerolipid]-linoleate + 2 ferricytochrome b5 + 2 H2O (EC 1.14.19.22; RXN-9669)
   enzyme: oleoyl-lipid 12-desaturase, encoded by LSAT_1_V5_GN_2_101240, LSAT_1_V5_GN_5_91701, LSAT_1_V5_GN_5_163380, LSAT_1_V5_GN_6_49181, LSAT_1_V5_GN_7_78781, LSAT_1_V5_GN_3_3600, LSAT_1_V5_GN_3_134181, LSAT_1_V5_GN_3_114881, LSAT_1_V5_GN_8_74461, LSAT_1_V5_GN_4_58000
   follows step 1
4. a [glycerolipid]-linoleate + coenzyme A => linoleoyl-CoA + a glycerolipid (EC 2.3.1.23; RXN-16045)
   no enzyme is linked to this step in the database
   follows step 2

Genes (10): LSAT_1_V5_GN_2_101240, LSAT_1_V5_GN_5_91701, LSAT_1_V5_GN_5_163380, LSAT_1_V5_GN_6_49181, LSAT_1_V5_GN_7_78781, LSAT_1_V5_GN_3_3600, LSAT_1_V5_GN_3_134181, LSAT_1_V5_GN_3_114881, LSAT_1_V5_GN_8_74461, LSAT_1_V5_GN_4_58000
